Protein biosynthesis > organelle machinery > mitochondrial ribosome biogenesis > small ribosomal subunit proteome > component uS10m
Glycine max, MapMan bin assignment (MapMan store resource 533)

Identifier: 17.6.1.3.9
Parent bin: Protein biosynthesis > organelle machinery > mitochondrial ribosome biogenesis > small ribosomal subunit proteome

Genes assigned to this bin (3):
- glyma.07g002400
- afr34307.1
- glyma.17g185500
